Nitrate reduction (assimilation) in Phialocephala subalpina

Class: Nitrogen metabolism. Proteins placed by automatic annotation (unreviewed entries).

Member: nitrite reductase [NAD(P)H] (EC 1.7.1.4); nitrite reductase (NADH) (EC 1.7.1.15). Genes: PAC_03353 (A0A1L7WL39), PAC_10764 (A0A1L7X764)
  NH4(+) + 3 NAD(+) + 2 H2O = nitrite + 3 NADH + 5 H(+) [RHEA:24628]
  NH4(+) + 3 NADP(+) + 2 H2O = nitrite + 3 NADPH + 5 H(+) [RHEA:24632]
